Pathway: Valine, leucine and isoleucine degradation - Bacteroides hominis Tbg-22
KEGG pathway bhom00280
Organism: Bacteroides hominis Tbg-22
Projected from a reference pathway through KEGG orthologs, so not all of it need apply to this organism.
Only part of this genome's gene assignments is listed here.
Class: Metabolism > Amino acid metabolism

Reactions
Enzyme N6-(dihydrolipoyl)lysine => Enzyme N6-(lipoyl)lysine. Enzyme N6-(dihydrolipoyl)lysine + NAD+ <=> Enzyme N6-(lipoyl)lysine + NADH + H+ (R07618, EC 1.8.1.4). Catalysed by dihydrolipoyl dehydrogenase: lpdA (OXB14_003735), lpdA (OXB14_010260).
(R)-Methylmalonyl-CoA <=> Succinyl-CoA (R00833, EC 5.4.99.2). Catalysed by methylmalonyl-CoA mutase: scpA (OXB14_020470), mutA (OXB14_020475).
